Glycosylphosphatidylinositol-anchor biosynthesis in Rostratula benghalensis

Class: Glycolipid biosynthesis. Proteins placed by automatic annotation (unreviewed entries).

Member: phosphatidylinositol N-acetylglucosaminyltransferase (EC 2.4.1.198). Genes: Piga (ROSBEN_R02174, A0A7L0CT97)
  a 1,2-diacyl-sn-glycero-3-phospho-(1D-myo-inositol) + UDP-N-acetyl-alpha-D-glucosamine = a 6-(N-acetyl-alpha-D-glucosaminyl)-1-(1,2-diacyl-sn-glycero-3-phospho)-1D-myo-inositol + UDP + H(+) [RHEA:14789]
Other members. Genes: Pign (ROSBEN_R11966, A0A7L0CJJ2), Pigh (ROSBEN_R09193, A0A7L0CSS5), Pigm (ROSBEN_R01069, A0A7L0CXL4), Pigp (ROSBEN_R07674, A0A7L0CY69), Pigf (ROSBEN_R05505, A0A7L0CZC3), Pigw (ROSBEN_R07994, A0A7L0D3Z0), Pigs (ROSBEN_R03625, A0A7L0D4A4), Pigc (ROSBEN_R04210, A0A7L0D5T0), Pigl (ROSBEN_R10626, A0A7L0DBW2), Pigk (ROSBEN_R13801, A0A7L0DBX4), Pigo (ROSBEN_R10138, A0A7L0DE80), Pigx (ROSBEN_R10782, A0A7L0DFA9), Pigg (ROSBEN_R01303, A0A7L0DFY1), Pigv (ROSBEN_R06943, A0A7L0DHG1), Pigu (ROSBEN_R13197, A0A7L0DM11)
